Path2Models BMID000000140280: Arachidonic acid metabolism
Organism: Mycobacterium intracellulare MOTT-64
3 reactions and 2 genes.
The model assigns no subsystems; reactions are grouped by the KEGG pathway of their KEGG reaction, so a group may be only a fragment of its pathway. Arrows are two-way because the pipeline did not curate directions.

1. Glutathione: 15-HPETE oxidoreductase (MNXR17089_i), EC 1.11.1.9
   15(S)-HPETE(1-) + 2 glutathione ⇌ glutathione disulfide(2-) + H2O + 15(S)-HETE(1-)  (intracellular)
   Genes: OCQ_RS19905

2. Glutathione: 5-HPETE oxidoreductase (MNXR60350_i), EC 1.11.1.9
   2 glutathione + 5(S)-HPTE ⇌ glutathione disulfide(2-) + H2O + 5-hydroxy-6E,8Z,11Z,14Z-icosatetraenoate  (intracellular)
   Genes: OCQ_RS19905

3. (5-Glutamyl)-peptide:amino-acid 5-glutamyltransferase (MNXR59551_i), EC 2.3.2.2
   H(+) + an L-amino acid + leukotriene C4 ⇌ 5-L-glutamyl amino acid + leukotriene D4  (intracellular)
   Genes: OCQ_RS03090

Genes: OCQ_RS19905, OCQ_RS03090